One subsystem of EMBL GEMs Belnapia rosea CGMCC 1 10758, a genome-scale metabolic model of Belnapia rosea CGMCC 1 10758: 42 reactions and 22 genes.
The model file names no subsystems; reactions are grouped by the subsystem or pathway that their identifiers have in BiGG, VMH, KEGG or MetaCyc, so a group may be only a fragment of its pathway.

reaction | equation | compartment | EC | gene rule | PMID
3-deoxy -D-manno-octulosonic -acid 8-phosphate synthase | D-Arabinose 5-phosphate + H2O + Phosphoenolpyruvate => 3-Deoxy-D-manno-octulosonate 8-phosphate + Phosphate | cytosol | 2.5.1.55 | WP_090562819.1 | -
3-deoxy-manno-octulosonate-8-phosphatase | H2O + 3-Deoxy-D-manno-octulosonate 8-phosphate => 3-Deoxy-D-manno-2-octulosonate + Phosphate | cytosol | 3.1.3.45 | - | -
3-deoxy-manno-octulosonate cytidylyltransferase | CTP + 3-Deoxy-D-manno-2-octulosonate => CMP-3-deoxy-D-manno-octulosonate + Diphosphate | cytosol | 2.7.7.38 | WP_090561951.1 | -
3-deoxy-D-manno-octulosonic acid transferase | CMP-3-deoxy-D-manno-octulosonate + 2,3,2'3'-Tetrakis(beta-hydroxymyristoyl)-D-glucosaminyl-1,6-beta-D-glucosamine 1,4'-bisphosphate => CMP + H+ + KDO-lipid IV(A) | cytosol | 2.4.99.12 | WP_090560281.1 | -
3-deoxy-D-manno-octulosonic acid transferase | CMP-3-deoxy-D-manno-octulosonate + KDO-lipid IV(A) => CMP + H+ + KDO(2)-lipid IV(A) | cytosol | 2.4.99.13 | WP_090560281.1 | -
3-deoxy-D-manno-octulosonic acid transferase (glucosediaminyl) | CMP-3-deoxy-D-manno-octulosonate + KDO-lipid IV(A) (glucosediaminyl) => CMP + H+ + KDO(2)-lipid IV(A) (glucosediaminyl) | cytosol | - | - | -
Endotoxin Synthesis (lauroyl transferase) (glucosediaminyl) | Dodecanoyl-ACP (n-C12:0ACP) + KDO(2)-lipid IV(A) (glucosediaminyl) => Acyl carrier protein + KDO(2)-lipid IV(A) with laurate (glucosediaminyl) | cytosol | - | WP_090560264.1 | -
UDP-N-acetylglucosamine acyltransferase | (R)-3-Hydroxytetradecanoyl-[acyl-carrier protein] + UDP-N-acetyl-D-glucosamine <=> Acyl carrier protein + UDP-3-O-(3-hydroxytetradecanoyl)-N-acetylglucosamine | cytosol | 2.3.1.129 | WP_090562157.1 or (WP_043338033.1 and WP_090562157.1) | -
UDP-2-N-acetylglucose-2,3-diamine acyltransferase | (R)-3-Hydroxytetradecanoyl-[acyl-carrier protein] + UDP-2-N-acetylglucose-2,3-diamine <=> Acyl carrier protein + H+ + UDP-3-N-(3-hydroxytetradecanoyl)-2-N-acetylglucosediamine | cytosol | - | - | -
UDP-3-N-2-N-acetylglucosediamine deacetylase | H2O + UDP-3-N-(3-hydroxytetradecanoyl)-2-N-acetylglucosediamine => Acetate + UDP-3-N-(3-hydroxytetradecanoyl)-glucose-2,3-diamine | cytosol | - | - | -
UDP-3-N-(3-hydroxymyristoyl)glucosediamine 2-N-acyltransferase | (R)-3-Hydroxytetradecanoyl-[acyl-carrier protein] + UDP-3-N-(3-hydroxytetradecanoyl)-glucose-2,3-diamine => Acyl carrier protein + H+ + UDP-2,3-bis(3-hydroxytetradecanoyl)glucosediamine | cytosol | - | WP_090562153.1 | -
Lipid A disaccaride synthase (glucosediaminyl) | 2,3-Bis(3-hydroxytetradecanoyl)-beta-D-glucosediamine 1-phosphate + UDP-2,3-bis(3-hydroxytetradecanoyl)glucosediamine => H+ + UDP + Lipid A Disaccharide (glucosediaminyl) | cytosol | - | WP_090562118.1 | -
Tetraacyldisaccharide 4'kinase (glucosediaminyl) | ATP + Lipid A Disaccharide (glucosediaminyl) => ADP + H+ + 2,3,2'3'-Tetrakis(beta-hydroxymyristoyl)-D-glucosaminyl-1,6-beta-D-glucosediaminyl 1,4'-bisphosphate | cytosol | - | WP_090560282.1 | -
3-deoxy-D-manno-octulosonic acid transferase (glucosediaminyl) | CMP-3-deoxy-D-manno-octulosonate + 2,3,2'3'-Tetrakis(beta-hydroxymyristoyl)-D-glucosaminyl-1,6-beta-D-glucosediaminyl 1,4'-bisphosphate => CMP + H+ + KDO-lipid IV(A) (glucosediaminyl) | cytosol | - | - | -
UDP-N-2,N-3-di-(3-hydroxyacyl)glucosediamine pyrophosphatase | H2O + UDP-2,3-bis(3-hydroxytetradecanoyl)glucosediamine => 2 H+ + UMP + 2,3-Bis(3-hydroxytetradecanoyl)-beta-D-glucosediamine 1-phosphate | cytosol | - | WP_090567048.1 | -
UDP-3-O-acetylglucosamine deacetylase | H2O + UDP-3-O-(3-hydroxytetradecanoyl)-N-acetylglucosamine => Acetate + UDP-3-O-(3-hydroxytetradecanoyl)-D-glucosamine | cytosol | 3.5.1.108 | WP_090562976.1 | -
UDP-3-O-(3-hydroxymyristoyl)glucosamine acyltransferase | (R)-3-Hydroxytetradecanoyl-[acyl-carrier protein] + UDP-3-O-(3-hydroxytetradecanoyl)-D-glucosamine => Acyl carrier protein + H+ + UDP-2,3-bis(3-hydroxytetradecanoyl)glucosamine | cytosol | 2.3.1.191 | WP_090562153.1 | -
Lipid A disaccaride synthase | 2,3-Bis(3-hydroxytetradecanoyl)-beta-D-glucosaminyl 1-phosphate + UDP-2,3-bis(3-hydroxytetradecanoyl)glucosamine => H+ + Lipid A Disaccharide + UDP | cytosol | 2.4.1.182 | WP_090562118.1 | -
Tetraacyldisaccharide 4'kinase | ATP + Lipid A Disaccharide => ADP + H+ + 2,3,2'3'-Tetrakis(beta-hydroxymyristoyl)-D-glucosaminyl-1,6-beta-D-glucosamine 1,4'-bisphosphate | cytosol | 2.7.1.130 | WP_090560282.1 | -
UDP-sugar hydrolase | H2O + UDP-2,3-bis(3-hydroxytetradecanoyl)glucosamine => 2 H+ + 2,3-Bis(3-hydroxytetradecanoyl)-beta-D-glucosaminyl 1-phosphate + UMP | cytosol | 3.6.1.54 | WP_090567048.1 | -
Endotoxin Synthesis (myristoyl transferase) (glucosediaminyl) | Myristoyl-ACP (n-C14:0ACP) + KDO(2)-lipid IV(A) with laurate (glucosediaminyl) => Acyl carrier protein + KDO(2)-lipid (A) (glucosediaminyl) | cytosol | - | - | -
Heptosyltransferase I (LPS core synthesis) (glucosediaminyl) | ADP-L-glycero-D-manno-heptose + KDO(2)-lipid (A) (glucosediaminyl) => ADP + H+ + Heptosyl-kdo2-lipidA (glucosediaminyl) | cytosol | - | - | -
Heptosyltransferase II (LPS core synthesis) (glucosediaminyl) | ADP-L-glycero-D-manno-heptose + Heptosyl-kdo2-lipidA (glucosediaminyl) => ADP + H+ + Heptosyl-heptosyl-kdo2-lipidA (glucosediaminyl) | cytosol | - | WP_090565007.1 | -
Glucosyltransferase (LPS core synthesis) (glucosediamine) (glucosyl-(1->4Hep1)-heptosyl-(1->3)-heptosyl-(1->5)-kdo2-lipidA) | UDPglucose + Heptosyl-heptosyl-kdo2-lipidA (glucosediaminyl) => H+ + UDP + Glucosyl-heptosyl-heptosyl-kdo2-lipidA (glucosediamine) | cytosol | - | WP_090570406.1 | -
Heptosyltransferase (LPS core synthesis) (glucosediamine) (heptosyl-(1->3Hep2)-glucosyl-(1->4Hep1)-heptosyl-(1->3)-heptosyl-(1->5)-kdo2-lipidA) | ADP-L-glycero-D-manno-heptose + Glucosyl-heptosyl-heptosyl-kdo2-lipidA (glucosediamine) => ADP + H+ + Heptosyl-glucosyl-heptosyl-heptosyl-kdo2-lipidA (glucosediamine) | cytosol | - | - | -
Geobacter metallireucens modelified lipid A transport via ABC system (periplasm) | ATP [cytosol] + H2O [cytosol] + Heptosyl-glucosyl-heptosyl-heptosyl-kdo2-lipidA (glucosediamine) [cytosol] => ADP [cytosol] + H+ [cytosol] + Phosphate [cytosol] + Heptosyl-glucosyl-heptosyl-heptosyl-kdo2-lipidA (glucosediamine) [periplasm] | several | - | WP_090560618.1 | -
4-amino-4-deoxy-L-arabinotransferase (LPS lipid A modification, periplasmic face of membrane)) | Undecaprenyl phosphate-4-amino-4-deoxy-L-arabinose + Heptosyl-glucosyl-heptosyl-heptosyl-kdo2-lipidA (glucosediamine) => Undecaprenyl phosphate + 4-Amino-4-deoxy-L-arabinose modified core oligosaccharide lipid A (G. metallireducens, variant 2) | periplasm | - | - | -
G. metallireducens core lipid A transport via ABC system (periplasm to extracellular) | ATP [cytosol] + H2O [cytosol] + 4-Amino-4-deoxy-L-arabinose modified core oligosaccharide lipid A (G. metallireducens, variant 2) [periplasm] => ADP [cytosol] + H+ [cytosol] + Phosphate [cytosol] + 4-Amino-4-deoxy-L-arabinose modified core oligosaccharide lipid A (G. metallireducens, variant 2) [extracellular space] | several | - | - | -
Undecaprenyl phosphate transport (cytoplasm to periplasm) | Undecaprenyl phosphate [periplasm] => Undecaprenyl phosphate [cytosol] | several | - | - | -
Undecaprenyl phosphate-L-Ara4FN transferase | Undecaprenyl phosphate + Uridine 5''-diphospho-{beta}-4-deoxy-4-formamido-L-arabinose => Undecaprenyl phosphate-4-amino-4-formyl-L-arabinose + UDP | cytosol | - | WP_090560594.1 | -
Undecaprenyl phosphate-L-Ara4FN formylase | H2O + Undecaprenyl phosphate-4-amino-4-formyl-L-arabinose => Formate + Undecaprenyl phosphate-4-amino-4-deoxy-L-arabinose | cytosol | - | - | -
Transport (cytoplasm to periplasm) | Undecaprenyl phosphate-4-amino-4-deoxy-L-arabinose [cytosol] => Undecaprenyl phosphate-4-amino-4-deoxy-L-arabinose [periplasm] | several | - | - | -
Sedoheptulose 7-phosphate isomerase | Sedoheptulose 7-phosphate => D-Glycero-D-manno-heptose 7-phosphate | cytosol | 5.3.1.28 | - | -
D-glycero-D-manno-heptose 7-phosphate kinase | ATP + D-Glycero-D-manno-heptose 7-phosphate => ADP + D-Glycero-D-manno-heptose 1,7-bisphosphate + H+ | cytosol | - | WP_090561025.1 | -
D-glycero-D-manno-heptose 1,7-bisphosphate phosphatase | D-Glycero-D-manno-heptose 1,7-bisphosphate + H2O => D-Glycero-D-manno-heptose 1-phosphate + Phosphate | cytosol | - | WP_090561809.1 | -
D-glycero-D-manno-hepose 1-phosphate adenyltransferase | ATP + D-Glycero-D-manno-heptose 1-phosphate + H+ => ADP-D-glycero-D-manno-heptose + Diphosphate | cytosol | 2.7.7.70 | WP_090561025.1 | -
ADP-D-glycero-D-manno-heptose epimerase | ADP-D-glycero-D-manno-heptose => ADP-L-glycero-D-manno-heptose | cytosol | 5.1.3.20 | WP_090563135.1 | -
UDP-N-acetylglucosamine 3-dehydrogenase, NAD-dependent | Nicotinamide adenine dinucleotide + UDP-N-acetyl-D-glucosamine <=> H+ + Nicotinamide adenine dinucleotide - reduced + UDP-2-acetamido-2-deoxy-alpha-D-ribo-hexopyranos-3-ulose | cytosol | - | WP_090562116.1 | -
UDP-2-acetamido-2-deoxy-alpha-D-ribo-hexopyranos-3-ulose 3-aminotransferase | L-Glutamate + UDP-2-acetamido-2-deoxy-alpha-D-ribo-hexopyranos-3-ulose <=> 2-Oxoglutarate + UDP-2-N-acetylglucose-2,3-diamine | cytosol | - | WP_090566373.1 | -
UDP-4''-ketopentose:UDP-4-amino-4-deoxy-L-arabinose aminotransferase | L-Glutamate + UDP-4-keto-pyranose <=> 2-Oxoglutarate + Uridine 5''-diphospho-{beta}-4-deoxy-4-amino-L-arabinose | cytosol | 2.6.1.87 | WP_090566391.1 | -
UDP-L-Ara4N formyltransferase | 10-Formyltetrahydrofolate + Uridine 5''-diphospho-{beta}-4-deoxy-4-amino-L-arabinose => H+ + 5,6,7,8-Tetrahydrofolate + Uridine 5''-diphospho-{beta}-4-deoxy-4-formamido-L-arabinose | cytosol | 2.1.2.13 | WP_090560636.1 | -
UDP-glucuronate C-4'' decarboxylase | Nicotinamide adenine dinucleotide + UDP-D-glucuronate => CO2 + Nicotinamide adenine dinucleotide - reduced + UDP-4-keto-pyranose | cytosol | 1.1.1.305 | WP_090560636.1 | -

Subsystem: Lipopolysaccharide Biosynthesis / Recycling